1547448.3 (emmamglass/ProbioticsAndWomensHealth): Pentose phosphate pathway
Organism: Arachnia rubra
17 reactions and 29 genes.
The model file names no subsystems; reactions are grouped by the subsystem or pathway that their identifiers have in BiGG, VMH, KEGG or MetaCyc, so a group may be only a fragment of its pathway.
The model names genes by KEGG entries, such as avc:NCTC10951_00777. These are probably homologs, not this organism's own genes.

reaction | equation | compartment | EC | gene rule | PMID
rxn27876_c: ATP:(R)-glycerate 2-phosphotransferase | Glycerate + ATP <-> ADP + 2-Phospho-D-glycerate + H+ | cytosol | 2.7.1.-, 2.7.1.165, 2.7.1.31 | avc:NCTC10951_00777 or ppc:HMPREF9154_2087 or caer:CSV91_07250 or capr:EQM14_06645 | -
rxn34262_c: Phosphoglucomutase | Ribose 1-phosphate <-> alpha-D-Ribose 5-phosphate | cytosol | 5.4.2.2, 5.4.2.7 | ppd:Ppro_2017 or ppc:HMPREF9154_1435 or salx:SALLE_v1c03860 | -
rxn34273_c: Transketolase | D-Xylulose5-phosphate + alpha-D-Ribose 5-phosphate <-> Glyceraldehyde3-phosphate + Sedoheptulose7-phosphate | cytosol | 2.2.1.1 | ppc:HMPREF9154_1164 or apv:Apar_0129 | -
rxn00784_c: 2-Deoxy-D-Ribose-5-Phosphate Acetaldehyde-Lyase (D-Glyceraldehyde-3-Phosphate-Forming) | deoxyribose-5-phosphate <-> Acetaldehyde + Glyceraldehyde3-phosphate | cytosol | 4.1.2.4 | anr:Ana3638_04100 or ppc:HMPREF9154_2810 | -
rxn33318_c: Transaldolase | Sedoheptulose7-phosphate + Glyceraldehyde3-phosphate <-> D-Erythrose4-phosphate + D-fructose-6-phosphate | cytosol | 2.2.1.2 | sls:SLINC_0251 or ppc:HMPREF9154_0130 or too:C7K38_08835 | -
rxn27536_c: D-Fructose 6-phosphate:D-glyceraldehyde-3-phosphate glycolaldehyde transferase | D-Xylulose5-phosphate + D-Erythrose4-phosphate <-> Glyceraldehyde3-phosphate + 6-O-phosphonato-beta-D-fructofuranose | cytosol | 2.2.1.1 | ppc:HMPREF9154_1164 or apv:Apar_0129 | -
rxn03884_c: 2-Dehydro-3-Deoxy-D-Gluconate-6-Phosphate D-Glyceraldehyde-3-Phosphate-Lyase | 2-Keto-3-deoxy-6-phosphogluconate <-> Pyruvate + Glyceraldehyde3-phosphate | cytosol | 4.1.2.-, 4.1.2.14 | ppc:HMPREF9154_2534 | -
rxn33469_c: Ribokinase | D-Ribose + ATP <-> ADP + H+ + ribose-5-phosphate | cytosol | 2.7.1.15 | sod:Sant_2358 or cqf:GBG65_08670 or cmc:CMN_00324 | -
rxn38284_c: 5-phosphoribose isomerase | ribose-5-phosphate <-> D-Ribulose5-phosphate | cytosol | 5.3.1.6 | ppc:HMPREF9154_2287 or ppc:HMPREF9154_1850 | -
rxn28146_c: Erythrose-4-Phosphate Epimerase | D-Ribulose5-phosphate <-> D-Xylulose5-phosphate | cytosol | 5.1.3.1 | ppc:HMPREF9154_1614 | -
rxn38009_c: Phosphogluconate Dehydrogenase (Decarboxylating) | NADP + 6-Phospho-D-gluconate <-> NADPH + CO2 + D-Ribulose5-phosphate | cytosol | 1.1.1.351, 1.1.1.44 | ppc:HMPREF9154_1875 or snu:SPNA45_01674 or mkr:MKOR_00050 | -
rxn38273_c: 5-phosphoribose pyrophosphorylase | ATP + ribose-5-phosphate <-> AMP + H+ + PRPP | cytosol | 2.7.6.1 | ppc:HMPREF9154_3106 or ppc:HMPREF9154_0568 | -
rxn01987_c: Deoxyribokinase | ADP + H+ + deoxyribose-5-phosphate <-> Thyminose + ATP | cytosol | 2.7.1.15 | sod:Sant_2358 or cqf:GBG65_08670 or cmc:CMN_00324 | -
rxn38115_c: 6-phosphoglucose dehydrogenase | NADP + beta-D-Glucose 6-phosphate <-> NADPH + H+ + 6-phospho-D-glucono-1-5-lactone | cytosol | 1.1.1.49 | ppc:HMPREF9154_1077 | -
rxn19018_c: 6-Phosphogluconolactonase | 6-phospho-D-glucono-1-5-lactone + H2O <-> 6-Phospho-D-gluconate + H+ | cytosol | 3.1.1.31 | ppc:HMPREF9154_1075 | -
rxn01109_c: beta-D-Glucose:NADP+ 1-oxoreductase | NADP + beta-D-Glucose <-> Gluconolactone + NADPH + H+ | cytosol | 1.1.1.119, 1.1.1.47 | crn:CAR_c18210 | -
rxn01108_c: beta-D-Glucose:NAD+ 1-oxoreductase | NAD + beta-D-Glucose <-> NADH + H+ + Gluconolactone | cytosol | 1.1.1.118, 1.1.1.47 | crn:CAR_c18210 | -